Organism: Porphyromonas cangingivalis. Proteins placed by automatic annotation (unreviewed entries).

Member: dTDP-4-dehydrorhamnose 3,5-epimerase (EC 5.1.3.13). Genes: HQ35_03125 (A0A0A2ESW5)
  dTDP-4-dehydro-6-deoxy-alpha-D-glucose = dTDP-4-dehydro-beta-L-rhamnose [RHEA:16969]
Member: dTDP-4-dehydrorhamnose reductase (EC 1.1.1.133). Genes: HQ35_02520 (A0A0A2F1V2)
  dTDP-beta-L-rhamnose + NADP(+) = dTDP-4-dehydro-beta-L-rhamnose + NADPH + H(+) [RHEA:21796]

Pathway: dTDP-L-rhamnose biosynthesis (carbohydrate biosynthesis) in Porphyromonas cangingivalis.
